Organism: Anthoceros agrestis
Source: MapMan bin assignment (PLAZA 5.0)

Genes assigned to this bin (2):
- AagrBONN_evm.TU.Sc2ySwM_368.2331
- AagrBONN_evm.TU.Sc2ySwM_228.1023

MapMan bin: Protein biosynthesis > ribosome biogenesis > small ribosomal subunit (SSU) > SSU proteome > component RPS14
Identifier: 17.1.3.1.15
Parent bin: Protein biosynthesis > ribosome biogenesis > small ribosomal subunit (SSU) > SSU proteome
